glycolipid desaturation

Organism: Zostera marina
Source: ZmarinaCyc enzyme list, placed on PMN pathways by enzyme name (computationally predicted pathway/genome database)

Reaction steps:
1. 1-18:1-2-16:0-monogalactosyldiacylglycerol + dioxygen + 2 reduced ferredoxin [iron-sulfur] cluster + 2 H+ => 1-18:2-2-16:0-monogalactosyldiacylglycerol + 2 H2O + 2 oxidized ferredoxin [iron-sulfur] cluster (EC 1.14.19.23; RXN-8294)
   no enzyme is linked to this step in the database
2. 1-18:2-2-16:0-monogalactosyldiacylglycerol + dioxygen + 2 reduced ferredoxin [iron-sulfur] cluster + 2 H+ => 1-18:3-2-16:0-monogalactosyldiacylglycerol + 2 H2O + 2 oxidized ferredoxin [iron-sulfur] cluster (EC 1.14.19.35; RXN-8295)
   no enzyme is linked to this step in the database
3. 1-18:3-2-16:0-monogalactosyldiacylglycerol + dioxygen + 2 reduced ferredoxin [iron-sulfur] cluster + 2 H+ => 1-18:3-2-16:1-monogalactosyldiacylglycerol + 2 H2O + 2 oxidized ferredoxin [iron-sulfur] cluster (EC 1.14.19.42; RXN-8307)
   enzyme: 1-18:3-2-16:0-monogalactosyldiacylglycerol desaturase, encoded by Zosma06g10840
4. 1-18:2-2-16:0-monogalactosyldiacylglycerol + dioxygen + 2 reduced ferredoxin [iron-sulfur] cluster + 2 H+ => 1-18:2-2-16:1-monogalactosyldiacylglycerol + 2 H2O + 2 oxidized ferredoxin [iron-sulfur] cluster (EC 1.14.19.42; RXN-8304)
   enzyme: 1-18:2-2-16:0-monogalactosyldiacylglycerol desaturase, encoded by Zosma06g10840
   follows step 1
5. 1-18:1-2-16:0-monogalactosyldiacylglycerol + dioxygen + 2 reduced ferredoxin [iron-sulfur] cluster + 2 H+ => 1-18:1-2-16:1-monogalactosyldiacylglycerol + 2 H2O + 2 oxidized ferredoxin [iron-sulfur] cluster (EC 1.14.19.42; RXN-1728)
   enzyme: 1-18:1-2-16:0-monogalactosyldiacylglycerol desaturase, encoded by Zosma06g10840
6. 1-18:1-2-16:1-monogalactosyldiacylglycerol + dioxygen + 2 reduced ferredoxin [iron-sulfur] cluster + 2 H+ => 1-18:2-2-16:1-monogalactosyldiacylglycerol + 2 H2O + 2 oxidized ferredoxin [iron-sulfur] cluster (EC 1.14.19.23; RXN-8296)
   no enzyme is linked to this step in the database
7. 1-18:2-2-16:1-monogalactosyldiacylglycerol + dioxygen + 2 reduced ferredoxin [iron-sulfur] cluster + 2 H+ => 1-18:3-2-16:1-monogalactosyldiacylglycerol + 2 H2O + 2 oxidized ferredoxin [iron-sulfur] cluster (EC 1.14.19.35; RXN-8297)
   no enzyme is linked to this step in the database
   follows step 4
8. 1-18:3-2-16:1-monogalactosyldiacylglycerol + dioxygen + 2 reduced ferredoxin [iron-sulfur] cluster + 2 H+ => 1-18:3-2-16:2-monogalactosyldiacylglycerol + 2 H2O + 2 oxidized ferredoxin [iron-sulfur] cluster (EC 1.14.19.23; RXN-8308)
   no enzyme is linked to this step in the database
   follows step 3
9. 1-18:1-2-16:1-monogalactosyldiacylglycerol + dioxygen + 2 reduced ferredoxin [iron-sulfur] cluster + 2 H+ => 1-18:1-2-16:2-monogalactosyldiacylglycerol + 2 H2O + 2 oxidized ferredoxin [iron-sulfur] cluster (EC 1.14.19.23; RXN-8302)
   no enzyme is linked to this step in the database
   follows step 5
10. 1-18:1-2-16:2-monogalactosyldiacylglycerol + dioxygen + 2 reduced ferredoxin [iron-sulfur] cluster + 2 H+ => 1-18:2-2-16:2-monogalactosyldiacylglycerol + 2 H2O + 2 oxidized ferredoxin [iron-sulfur] cluster (EC 1.14.19.23; RXN-8298)
   no enzyme is linked to this step in the database
11. 1-18:2-2-16:2-monogalactosyldiacylglycerol + dioxygen + 2 reduced ferredoxin [iron-sulfur] cluster + 2 H+ => 1-18:3-2-16:2-monogalactosyldiacylglycerol + 2 H2O + 2 oxidized ferredoxin [iron-sulfur] cluster (EC 1.14.19.35; RXN-8299)
   no enzyme is linked to this step in the database
12. 1-18:3-2-16:2-monogalactosyldiacylglycerol + dioxygen + 2 reduced ferredoxin [iron-sulfur] cluster + 2 H+ => 1-18:3-2-16:3-monogalactosyldiacylglycerol + 2 H2O + 2 oxidized ferredoxin [iron-sulfur] cluster (EC 1.14.19.35; RXN-8309)
   no enzyme is linked to this step in the database
   follows step 8
13. 1-18:1-2-16:2-monogalactosyldiacylglycerol + dioxygen + 2 reduced ferredoxin [iron-sulfur] cluster + 2 H+ => 1-18:1-2-16:3-monogalactosyldiacylglycerol + 2 H2O + 2 oxidized ferredoxin [iron-sulfur] cluster (EC 1.14.19.35; RXN-8303)
   no enzyme is linked to this step in the database
   follows step 9
14. 1-18:1-2-16:3-monogalactosyldiacylglycerol + dioxygen + 2 reduced ferredoxin [iron-sulfur] cluster + 2 H+ => 1-18:2-2-16:3-monogalactosyldiacylglycerol + 2 H2O + 2 oxidized ferredoxin [iron-sulfur] cluster (EC 1.14.19.23; RXN-8300)
   no enzyme is linked to this step in the database
15. 1-18:2-2-16:1-monogalactosyldiacylglycerol + dioxygen + 2 reduced ferredoxin [iron-sulfur] cluster + 2 H+ => 1-18:2-2-16:2-monogalactosyldiacylglycerol + 2 H2O + 2 oxidized ferredoxin [iron-sulfur] cluster (EC 1.14.19.23; RXN-8305)
   no enzyme is linked to this step in the database
   follows step 4
16. 1-18:2-2-16:2-monogalactosyldiacylglycerol + dioxygen + 2 reduced ferredoxin [iron-sulfur] cluster + 2 H+ => 1-18:2-2-16:3-monogalactosyldiacylglycerol + 2 H2O + 2 oxidized ferredoxin [iron-sulfur] cluster (EC 1.14.19.35; RXN-8306)
   no enzyme is linked to this step in the database
   follows step 10
17. 1-18:2-2-16:3-monogalactosyldiacylglycerol + dioxygen + 2 reduced ferredoxin [iron-sulfur] cluster + 2 H+ => 1-18:3-2-16:3-monogalactosyldiacylglycerol + 2 H2O + 2 oxidized ferredoxin [iron-sulfur] cluster (EC 1.14.19.35; RXN-8301)
   no enzyme is linked to this step in the database
   follows step 14
18. 1-18:2-2-18:2-monogalactosyldiacylglycerol + dioxygen + 2 reduced ferredoxin [iron-sulfur] cluster + 2 H+ => 1-18:3-2-18:2-monogalactosyldiacylglycerol + 2 H2O + 2 oxidized ferredoxin [iron-sulfur] cluster (EC 1.14.19.35; RXN-8366)
   no enzyme is linked to this step in the database
19. 1-18:3-2-18:2-monogalactosyldiacylglycerol + dioxygen + 2 reduced ferredoxin [iron-sulfur] cluster + 2 H+ => 1-18:3-2-18:3-monogalactosyldiacylglycerol + 2 H2O + 2 oxidized ferredoxin [iron-sulfur] cluster (EC 1.14.99.35; RXN-8369)
   no enzyme is linked to this step in the database
20. 1-18:2-2-18:2-monogalactosyldiacylglycerol + dioxygen + 2 reduced ferredoxin [iron-sulfur] cluster + 2 H+ => 1-18:2-2-18:3-monogalactosyldiacylglycerol + 2 H2O + 2 oxidized ferredoxin [iron-sulfur] cluster (EC 1.14.19.35; RXN-8367)
   no enzyme is linked to this step in the database
21. 1-18:2-2-18:3-monogalactosyldiacylglycerol + dioxygen + 2 reduced ferredoxin [iron-sulfur] cluster + 2 H+ => 1-18:3-2-18:3-monogalactosyldiacylglycerol + 2 H2O + 2 oxidized ferredoxin [iron-sulfur] cluster (EC 1.14.19.35; RXN-8368)
   no enzyme is linked to this step in the database
22. 1-18:1-2-16:0-digalactosyldiacylglycerol + dioxygen + 2 reduced ferredoxin [iron-sulfur] cluster + 2 H+ => 1-18:2-2-16:0-digalactosyldiacylglycerol + 2 H2O + 2 oxidized ferredoxin [iron-sulfur] cluster (EC 1.14.19.23; RXN-8363)
   no enzyme is linked to this step in the database
23. 1-18:2-2-16:0-digalactosyldiacylglycerol + dioxygen + a reduced two electron carrier => 1-18:3-2-16:0-digalactosyldiacylglycerol + 2 H2O + an oxidized electron carrier (EC 1.14.19.35; RXN-8364)
   no enzyme is linked to this step in the database
24. 1-18:2-2-18:2-digalactosyldiacylglycerol + dioxygen + 2 reduced ferredoxin [iron-sulfur] cluster + 2 H+ => 1-18:2-2-18:3-digalactosyldiacylglycerol + 2 H2O + 2 oxidized ferredoxin [iron-sulfur] cluster (EC 1.14.19.35; RXN-8313)
   no enzyme is linked to this step in the database
25. 1-18:2-2-18:3-digalactosyldiacylglycerol + dioxygen + 2 reduced ferredoxin [iron-sulfur] cluster + 2 H+ => 1-18:3-2-18:3-digalactosyldiacylglycerol + 2 H2O + 2 oxidized ferredoxin [iron-sulfur] cluster (EC 1.14.19.35; RXN-8314)
   no enzyme is linked to this step in the database
26. 1-18:2-2-18:2-digalactosyldiacylglycerol + dioxygen + 2 reduced ferredoxin [iron-sulfur] cluster + 2 H+ => 1-18:3-2-18:2-digalactosyldiacylglycerol + 2 H2O + 2 oxidized ferredoxin [iron-sulfur] cluster (EC 1.14.19.35; RXN-8310)
   no enzyme is linked to this step in the database
27. 1-18:3-2-18:2-digalactosyldiacylglycerol + dioxygen + 2 reduced ferredoxin [iron-sulfur] cluster + 2 H+ => 1-18:3-2-18:3-digalactosyldiacylglycerol + 2 H2O + 2 oxidized ferredoxin [iron-sulfur] cluster (EC 1.14.19.35; RXN-8311)
   no enzyme is linked to this step in the database
28. 1-16:0-2-18:2-digalactosyldiacylglycerol + dioxygen + 2 reduced ferredoxin [iron-sulfur] cluster + 2 H+ => 1-16:0-2-18:3-digalactosyldiacylglycerol + 2 H2O + 2 oxidized ferredoxin [iron-sulfur] cluster (EC 1.14.19.35; RXN-8365)
   no enzyme is linked to this step in the database

Genes (1): Zosma06g10840

Identifier: PWY-782
Synonyms: fatty acid desaturation; polyunsaturated glycolipid biosynthesis
Pathway class: Glycolipid Biosynthesis
Linked pathways: 1-18:2-2-18:2-monogalactosyldiacylglycerol -> galactolipid biosynthesis I; 1-16:0-2-18:2-digalactosyldiacylglycerol -> galactolipid biosynthesis I; 1-18:1-2-16:0-digalactosyldiacylglycerol -> galactolipid biosynthesis I; 1-18:2-2-18:2-digalactosyldiacylglycerol -> galactolipid biosynthesis I; 1-18:1-2-16:0-monogalactosyldiacylglycerol -> galactolipid biosynthesis I
Evidence in the reference record: computational

Summary (from the reference record of this pathway):
Fatty acids constitute a major component of plant membranes in the form of glycerolipids, mainly phosphoglycerolipids and glycosylglycerolipids. The majority of them have C16 or C18 carbon chains and are attached to the sn-1 and sn-2 positions of the glycerol backbone. In Arabidopsis, the major fatty acids are C16:0, C16:1, C16:2, C16:3, C18:1, C18:2, and C18:3. Unsaturated fatty acids are significant to membrane functions such as photosynthesis and cold tolerance. C16:3 and C18:3 together make up more than 90% of the fatty acid content of monogalactosyldiacylglycerol (MGDG), a major glycosylglycerolipid of leaf chloroplast membranes. C18:1 is desaturated from C18:0 in the form of stearoyl-ACP (oleate biosynthesis I (plants)) and is subsequently incorporated into glycerolipids. The rest of the unsaturated fatty acids, C16:1, C16:2, C16:3, C18:2 and C18:3, on the other hand, are desaturated from C16:0 or C18:1 after C16:0 and C18:1 are incorporated into glycerolipids. These latter desaturation processes are catalyzed by membrane-bound fatty acid desaturases, and occur in chloroplasts and ER. Fatty acid desaturation is best studied in Arabidopsis using desaturase mutants. The depicted glycosylglyceride desaturation pathway illustrates the biosynthesis of 18:3-16:3-MGDG and 18:3-18:3-DGDG, the two most abundant glycosylglycerolipid found in chloroplast membranes. It is noteworthy that desaturation occurs on both sn-1 and sn-2 acyl chains, and that the order of the desaturation steps on one chain versus the other is not known. Here, all the possible steps are presented.
